Organism: Brassica oleracea
Source: MapMan bin assignment (PLAZA 5.0)

Genes assigned to this bin (1):
- BolC6t38065H

MapMan bin: DNA damage response > homologous recombination repair (HR) > BRCC DNA-damage response complex > component BRCC36
Identifier: 14.3.2.2
Parent bin: DNA damage response > homologous recombination repair (HR) > BRCC DNA-damage response complex
